Pentose phosphate pathway in Halosaccharopolyspora lacisalsi

Class: Carbohydrate degradation. Proteins placed by automatic annotation (unreviewed entries).

Sub-pathway: D-glyceraldehyde 3-phosphate and beta-D-fructose 6-phosphate from D-ribose 5-phosphate and D-xylulose 5-phosphate (non-oxidative stage)
Step 2 of 3: transaldolase (EC 2.2.1.2). Genes: tal (FHX42_000944, A0A839DWA9)
  D-sedoheptulose 7-phosphate + D-glyceraldehyde 3-phosphate = D-erythrose 4-phosphate + beta-D-fructose 6-phosphate [RHEA:17053]

Sub-pathway: D-ribulose 5-phosphate from D-glucose 6-phosphate (oxidative stage)
Step 1 of 3: glucose-6-phosphate dehydrogenase (NADP(+)) (EC 1.1.1.49); glucose-6-phosphate dehydrogenase [NAD(P)(+)] (EC 1.1.1.363). Genes: zwf (FHX42_000942, A0A839DRB7)
  D-glucose 6-phosphate + NADP(+) = 6-phospho-D-glucono-1,5-lactone + NADPH + H(+) [RHEA:15841]
Step 2 of 3: 6-phosphogluconolactonase (EC 3.1.1.31). Genes: pgl (FHX42_000940, A0A839DWP0)
  6-phospho-D-glucono-1,5-lactone + H2O = 6-phospho-D-gluconate + H(+) [RHEA:12556]
Step 3 of 3: phosphogluconate dehydrogenase (NADP(+)-dependent, decarboxylating) (EC 1.1.1.44). Genes: FHX42_000760 (A0A839DW74)
  6-phospho-D-gluconate + NADP(+) = D-ribulose 5-phosphate + CO2 + NADPH [RHEA:10116]
